Pathway: Sulfur relay system - Janibacter alittae
KEGG pathway jai04122
Organism: Janibacter alittae (Prokaryotes > Bacteria > Actinomycetota > Janibacter)
Projected from a reference pathway through KEGG orthologs, so not all of it need apply to this organism.
Only part of this genome's gene assignments is listed here.
Class: Genetic Information Processing > Folding, sorting and degradation

Genes
* mnmA (V1351_04565): tRNA-uridine 2-sulfurtransferase [K00566; EC 2.8.1.13]
* moaC (V1351_10840): cyclic pyranopterin monophosphate synthase [K03637; EC 4.6.1.17]
* moaA (V1351_10860): GTP 3',8-cyclase [K03639; EC 4.1.99.22]
